Organism: Glycine max
Source: MapMan bin assignment (PLAZA 5.0)

Protein (2):
LOC100790433, LOC100815581

Protein (2):
Glyma.10G038300, LOC100820025

Deubiquitinase (8):
- Glyma.13G027600
- Glyma.20G054800
- LOC100337654 (ubiquitin specific protease 12)
- LOC100337655 (ubiquitin specific protease 12)
- LOC100778442 (ubiquitin C-terminal hydrolase 12)
- LOC100781560 (ubiquitin C-terminal hydrolase 13)
- LOC100800328 (ubiquitin C-terminal hydrolase 12)
- LOC100810922 (ubiquitin C-terminal hydrolase 12)

Factor (2):
- LOC100800426 (UV-stimulated scaffold protein A homolog)
- LOC100817832 (UV-stimulated scaffold protein A homolog)

MapMan bin: DNA damage response > nucleotide excision repair (NER) > transcription-coupled nucleotide excision repair (TC-NER)
Identifier: 14.6.2
Parent bin: DNA damage response > nucleotide excision repair (NER)
Child terms with annotated genes: DNA damage response > nucleotide excision repair (NER) > transcription-coupled nucleotide excision repair (TC-NER) > DNA repair protein (CSA) (2); DNA damage response > nucleotide excision repair (NER) > transcription-coupled nucleotide excision repair (TC-NER) > DNA repair protein (CSB/ERCC6) (2); DNA damage response > nucleotide excision repair (NER) > transcription-coupled nucleotide excision repair (TC-NER) > deubiquitinase (UBP12-13) (8); DNA damage response > nucleotide excision repair (NER) > transcription-coupled nucleotide excision repair (TC-NER) > DNA repair factor (UVSSA) (2)
